Organism: Pelagerythrobacter marensis. Proteins placed by automatic annotation (unreviewed entries).

Sub-pathway: (S)-tetrahydrodipicolinate from L-aspartate
Step 1 of 4: aspartate kinase (EC 2.7.2.4). Genes: AM2010_1962 (A0A0G3XBS1)
  L-aspartate + ATP = 4-phospho-L-aspartate + ADP [RHEA:23776]
Step 2 of 4: aspartate-semialdehyde dehydrogenase (EC 1.2.1.11). Genes: asd (AM2010_644, A0A0G3X8N8)
  L-aspartate 4-semialdehyde + phosphate + NADP(+) = 4-phospho-L-aspartate + NADPH + H(+) [RHEA:24284]
Step 3 of 4: 4-hydroxy-tetrahydrodipicolinate synthase (EC 4.3.3.7). Genes: dapA (AM2010_1196, A0A0G3X6U2)
  L-aspartate 4-semialdehyde + pyruvate = (2S,4S)-4-hydroxy-2,3,4,5-tetrahydrodipicolinate + H2O + H(+) [RHEA:34171]
Step 4 of 4: 4-hydroxy-tetrahydrodipicolinate reductase (EC 1.17.1.8). Genes: dapB (AM2010_5, A0A0G3X669)
  (S)-2,3,4,5-tetrahydrodipicolinate + NADP(+) + H2O = (2S,4S)-4-hydroxy-2,3,4,5-tetrahydrodipicolinate + NADPH + H(+) [RHEA:35331]
  (S)-2,3,4,5-tetrahydrodipicolinate + NAD(+) + H2O = (2S,4S)-4-hydroxy-2,3,4,5-tetrahydrodipicolinate + NADH + H(+) [RHEA:35323]

Sub-pathway: LL-2,6-diaminopimelate from (S)-tetrahydrodipicolinate (succinylase route)
Step 1 of 3: 2,3,4,5-tetrahydropyridine-2,6-dicarboxylate N-succinyltransferase (EC 2.3.1.117). Genes: dapD (AM2010_190, A0A0G3X6P3)
  (S)-2,3,4,5-tetrahydrodipicolinate + succinyl-CoA + H2O = (S)-2-succinylamino-6-oxoheptanedioate + CoA [RHEA:17325]
Step 3 of 3: succinyl-diaminopimelate desuccinylase (EC 3.5.1.18). Genes: dapE (AM2010_7, A0A0G3X6X8)
  N-succinyl-(2S,6S)-2,6-diaminopimelate + H2O = (2S,6S)-2,6-diaminopimelate + succinate [RHEA:22608]

Sub-pathway: DL-2,6-diaminopimelate from LL-2,6-diaminopimelate
Step 1 of 1: diaminopimelate epimerase (EC 5.1.1.7). Genes: dapF (AM2010_754, A0A0G3X5P1)
  (2S,6S)-2,6-diaminopimelate = meso-2,6-diaminopimelate [RHEA:15393]

Sub-pathway: L-lysine from DL-2,6-diaminopimelate
Step 1 of 1: diaminopimelate decarboxylase (EC 4.1.1.20). Genes: lysA (AM2010_1246, A0A0G3X6Z1)
  meso-2,6-diaminopimelate + H(+) = L-lysine + CO2 [RHEA:15101]

Pathway: L-lysine biosynthesis via DAP pathway (amino-acid biosynthesis) in Pelagerythrobacter marensis.
